# Cyanoamino acid metabolism - Oceanicaulis alexandrii
KEGG pathway oax00460
Organism: Oceanicaulis alexandrii (Prokaryotes > Bacteria > Alphaproteobacteria > Oceanicaulis)
Derived from the reference map by orthology, which does not show that the pathway is active here.
Only part of this genome's gene assignments is listed here.
Class: Metabolism > Metabolism of other amino acids

Reactions
* L-Asparagine => L-Aspartate. L-Asparagine + H2O <=> L-Aspartate + Ammonia (R00485, EC 3.5.1.1). Catalysed by L-asparaginase / beta-aspartyl-peptidase: ABWI01_02975, ABWI01_09075.
* 3-Cyano-L-alanine => gamma-Glutamyl-beta-cyanoalanine. 3-Cyano-L-alanine + L-Glutamate <=> gamma-Glutamyl-beta-cyanoalanine + H2O (R03970, EC 2.3.2.2). Catalysed by gamma-glutamyltranspeptidase / glutathione hydrolase: ABWI01_05980, ggt (ABWI01_14280).
* 3-Aminopropiononitrile => gamma-Glutamyl-beta-aminopropiononitrile. 3-Aminopropiononitrile + L-Glutamate <=> gamma-Glutamyl-beta-aminopropiononitrile + H2O (R03971, EC 2.3.2.2). Catalysed by gamma-glutamyltranspeptidase / glutathione hydrolase: ABWI01_05980, ggt.
* Glycine <=> L-Serine. 5,10-Methylenetetrahydrofolate + Glycine + H2O <=> Tetrahydrofolate + L-Serine (R00945, EC 2.1.2.1). Catalysed by glycine hydroxymethyltransferase: glyA (ABWI01_01655).
